Organism: Heterocephalus glaber
Source: Rat Genome Database Pathway Ontology annotations
Evidence codes: ISO sequence orthology

Genes annotated directly (8):
- Fmo1 (flavin containing dimethylaniline monoxygenase 1): ISO from SMPDB
- LOC101697399 (sulfotransferase 1A1): ISO from SMPDB
- Ncoa3 (nuclear receptor coactivator 3): ISO PMID:16822624
- Esr2 (estrogen receptor 2): ISO PMID:19629072
- Phb2 (prohibitin 2): ISO PMID:16822624
- Ncor1 (nuclear receptor corepressor 1): ISO PMID:16822624
- Esr1 (estrogen receptor 1): ISO from SMPDB; ISO PMID:19629072
- Ncor2 (nuclear receptor corepressor 2): ISO PMID:16822624

Pathway: tamoxifen pharmacodynamics pathway
The pathway of tamoxifen-target interaction and of the biochemical or physiological responses to drug. In breast cancer cells, tamoxifen binding antagonizes estrogen binding and the subsequent conformational changes necessary for co-activators recruitment. It may also prompt the recruitment of co-repressor. Genetic variations can cause differences in the response of the organism to the drug.
Identifier: PW:0000839
Parent terms: is a tamoxifen drug pathway
